# Phytohormone action > strigolactone > biosynthesis

Organism: Triticum aestivum
Source: MapMan bin assignment (PLAZA 5.0)

Phytohormone action > strigolactone > biosynthesis > carotenoid isomerase (DWARF27) (3):
LOC123164721, LOC123148636, LOC123157236

Phytohormone action > strigolactone > biosynthesis > carotenoid cleavage dioxygenase (CCD7) (3):
- LOC123054247 (carotenoid cleavage dioxygenase 7, chloroplastic)
- LOC123190133 (carotenoid cleavage dioxygenase 7, chloroplastic)
- LOC123046402 (carotenoid cleavage dioxygenase 7, chloroplastic-like)

Phytohormone action > strigolactone > biosynthesis > carotenoid cleavage dioxygenase (CCD8) (7):
LOC123056731, LOC123056732, LOC123058519, LOC123065607, LOC123067325, LOC123074700, LOC123191449

Phytohormone action > strigolactone > biosynthesis > monooxygenase (MAX1) (13):
LOC123165407, LOC123137026, LOC123093501, LOC123144410, LOC123177310, LOC123083133, LOC123067326, LOC123156568, LOC123059241, LOC123173677, LOC123148020, LOC123098778, LOC123127338

Phytohormone action > strigolactone > biosynthesis > oxidoreductase (LBO) (3):
- LOC123063284 (protein SRG1)
- LOC123072238 (protein SRG1)
- LOC123080479 (protein SRG1)

Identifier: 11.9.1
Parent bin: Phytohormone action > strigolactone
Child terms with annotated genes: Phytohormone action > strigolactone > biosynthesis > carotenoid isomerase (DWARF27) (3); Phytohormone action > strigolactone > biosynthesis > carotenoid cleavage dioxygenase (CCD7) (3); Phytohormone action > strigolactone > biosynthesis > carotenoid cleavage dioxygenase (CCD8) (7); Phytohormone action > strigolactone > biosynthesis > monooxygenase (MAX1) (13); Phytohormone action > strigolactone > biosynthesis > oxidoreductase (LBO) (3)
